Pathway: Base excision repair - Chitinimonas koreensis
KEGG pathway cks03410
Organism: Chitinimonas koreensis (Prokaryotes > Bacteria > Betaproteobacteria > Chitinimonas)
Genes are placed on KEGG's reference pathway by orthology. The organism may not use every step.
Class: Genetic Information Processing > Replication and repair

Base excision repair (BER) is the predominant DNA damage repair pathway for the processing of small base lesions, derived from oxidation and alkylation damages. BER is normally defined as DNA repair initiated by lesion-specific DNA glycosylases and completed by either of the two sub-pathways: short-patch BER where only one nucleotide is replaced and long-patch BER where 2-13 nucleotides are replaced. Each sub-pathway of BER relies on the formation of protein complexes that assemble at the site of the DNA lesion and facilitate repair in a coordinated fashion. This process of complex formation appears to provide an increase in specificity and efficiency to the BER pathway, thereby facilitating the maintenance of genome integrity by preventing the accumulation of highly toxic repair intermediates.

## Genes
- nth (H9L41_20960): endonuclease III [K10773; EC 3.2.2.-, 4.2.99.18]
- ung (H9L41_08570): uracil-DNA glycosylase [K03648; EC 3.2.2.27]
- mutY (H9L41_19805): A/G-specific adenine glycosylase [K03575; EC 3.2.2.31]
- mutM (H9L41_01985): bifunctional DNA-formamidopyrimidine glycosylase/DNA-(apurinic or apyrimidinic site) lyase [K10563; EC 3.2.2.23, 4.2.99.18]
- H9L41_17080: DNA-3-methyladenine glycosylase 2 family protein [K01247; EC 3.2.2.21]
- H9L41_17115: DNA-3-methyladenine glycosylase I [K01246; EC 3.2.2.20]
- H9L41_08030: uracil-DNA glycosylase [K21929; EC 3.2.2.27]
- xth (H9L41_00915): exodeoxyribonuclease III [K01142; EC 3.1.11.2]
- xth (H9L41_04385): exodeoxyribonuclease III [K01142; EC 3.1.11.2]
- polA (H9L41_01715): DNA polymerase I [K02335; EC 2.7.7.7]
